One subsystem of AGORA2 Sphingosinicella microcystinivorans B9, a genome-scale metabolic model of Sphingosinicella microcystinivorans B9, version 2.01: 24 reactions and 22 genes.

1. Methyltransferase, EC 2.1.1.-
   5 Methyltetrahydropteroyltri L glutamate + S-Adenosyl-L-homocysteine + proton <=> S-Adenosyl-L-methionine + Tetrahydropteroyltri L glutamate  (cytosol)
   Genes: Sphingosinicella_microcystinivorans_B9__.RAST.CDS.1007

2. Adenosylhomocysteinase, EC 3.3.1.1
   S-Adenosyl-L-homocysteine + Water <=> Adenosine + L-homocysteine  (cytosol)
   Genes: Sphingosinicella_microcystinivorans_B9__.RAST.CDS.1293

3. O-Acetyl-L-homoserine acetate-lyase, EC 2.5.1.49
   O-Acetyl-L-homoserine + Reduced thioredoxin + thiosulfate(2-) <=> Acetate + proton + L-homocysteine + Sulfite + Oxidized thioredoxin  (cytosol)
   Genes: Sphingosinicella_microcystinivorans_B9__.RAST.CDS.2359 or Sphingosinicella_microcystinivorans_B9__.RAST.CDS.1977

4. cysteine synthase (Thiosulfate), EC 2.5.1.47
   O-Acetyl-L-serine + Reduced thioredoxin + thiosulfate(2-) <=> Acetate + L-cysteine + proton + Sulfite + Oxidized thioredoxin  (cytosol)
   Genes: Sphingosinicella_microcystinivorans_B9__.RAST.CDS.3653 or Sphingosinicella_microcystinivorans_B9__.RAST.CDS.2762

5. Cysteine Desulfhydrase, EC 4.4.1.1
   L-cysteine + Water => Hydrogen sulfide + Ammonium + Pyruvate  (cytosol)
   Genes: Sphingosinicella_microcystinivorans_B9__.RAST.CDS.2391

6. O-acetylhomoserine (thiol)-lyase, EC 2.5.1.49
   O-Acetyl-L-homoserine + Hydrogen sulfide => Acetate + proton + L-homocysteine  (cytosol)
   Genes: Sphingosinicella_microcystinivorans_B9__.RAST.CDS.1977 or Sphingosinicella_microcystinivorans_B9__.RAST.CDS.2359

7. 5-MethyltetrahydrofolateL-homocysteine S-methyltransferase, EC 2.1.1.13
   5-Methyltetrahydrofolate + L-homocysteine <=> proton + L-methionine + 5,6,7,8-Tetrahydrofolate  (cytosol)
   Genes: Sphingosinicella_microcystinivorans_B9__.RAST.CDS.2267 or Sphingosinicella_microcystinivorans_B9__.RAST.CDS.2266

8. Methionine Adenosyltransferase, EC 2.5.1.6
   ATP + Water + L-methionine => S-Adenosyl-L-methionine + hydrogenphosphate + Diphosphate  (cytosol)
   Genes: Sphingosinicella_microcystinivorans_B9__.RAST.CDS.676

9. L-methionine-S-oxide reductase, reversible, EC 1.8.4.13, 1.8.4.14
   L-Methionine Sulfoxide + Reduced thioredoxin <=> Water + L-methionine + Oxidized thioredoxin  (cytosol)
   Genes: Sphingosinicella_microcystinivorans_B9__.RAST.CDS.1544 or Sphingosinicella_microcystinivorans_B9__.RAST.CDS.1370

10. 5 methyltetrahydropteroyltriglutamate homocysteine S methyltransferase, EC 2.1.1.14
   5 Methyltetrahydropteroyltri L glutamate + L-homocysteine => L-methionine + Tetrahydropteroyltri L glutamate  (cytosol)
   Genes: Sphingosinicella_microcystinivorans_B9__.RAST.CDS.1007

11. cysteine synthase, EC 2.5.1.47
   O-Acetyl-L-serine + Hydrogen sulfide => Acetate + L-cysteine + proton  (cytosol)
   Genes: (Sphingosinicella_microcystinivorans_B9__.RAST.CDS.3653 or Sphingosinicella_microcystinivorans_B9__.RAST.CDS.2762) or (Sphingosinicella_microcystinivorans_B9__.RAST.CDS.2974 or Sphingosinicella_microcystinivorans_B9__.RAST.CDS.1829)

12. O-Acetyl-L-homoserine succinate-lyase (adding cysteine), EC 2.5.1.48
   O-Acetyl-L-homoserine + L-cysteine => Acetate + L-cystathionine + proton  (cytosol)
   Genes: Sphingosinicella_microcystinivorans_B9__.RAST.CDS.301

13. cystathionine b-lyase, EC 4.4.1.8
   L-cystathionine + Water => L-homocysteine + Ammonium + Pyruvate  (cytosol)
   Genes: Sphingosinicella_microcystinivorans_B9__.RAST.CDS.2391

14. O-succinylhomoserine lyase reversible, EC 4.2.99.9
   L-cysteine + O-Succinyl-L-homoserine <=> L-cystathionine + proton + Succinate  (cytosol)
   Genes: Sphingosinicella_microcystinivorans_B9__.RAST.CDS.301

15. O-succinylhomoserine lyase (H2S), irreversible, EC 4.2.99.9
   Hydrogen sulfide + O-Succinyl-L-homoserine => proton + L-homocysteine + Succinate  (cytosol)
   Genes: Sphingosinicella_microcystinivorans_B9__.RAST.CDS.2359 or Sphingosinicella_microcystinivorans_B9__.RAST.CDS.1977

16. 2-Hydroxy-3-keto-5-methylthiopentenyl-1-phosphate isomerase, EC 5.3.2.5
   2-Hydroxy-3-keto-5-methylthiopentenyl-1-phosphate => 2,3-diketo-5-methylthio-1-phosphopentane  (cytosol)
   Genes: Sphingosinicella_microcystinivorans_B9__.RAST.CDS.385

17. Acireductone Synthase (Homo Sapiens)
   2,3-diketo-5-methylthio-1-phosphopentane + Water => 1,2-Dihydroxy-5-(Methylthio)Pent-1-En-3-One + proton + hydrogenphosphate  (cytosol)
   Genes: Sphingosinicella_microcystinivorans_B9__.RAST.CDS.385

18. Acireductone Dixoygenase 1 (Homo Sapiens)
   1,2-Dihydroxy-5-(Methylthio)Pent-1-En-3-One + O2 => 2-keto-4-methylthiobutyrate + Formate + proton  (cytosol)
   Genes: Sphingosinicella_microcystinivorans_B9__.RAST.CDS.386

19. 2-keto-4-methylthiobutyrate transamination, EC 2.6.1.5, 2.6.1.57
   2-keto-4-methylthiobutyrate + L-glutamate => 2-Oxoglutarate + L-methionine  (cytosol)
   Genes: Sphingosinicella_microcystinivorans_B9__.RAST.CDS.388

20. homoserine O-succinyltransferase, EC 2.3.1.46
   L-homoserine + Succinyl-CoA => Coenzyme A + O-Succinyl-L-homoserine  (cytosol)
   Genes: Sphingosinicella_microcystinivorans_B9__.RAST.CDS.1357

21. O-succinylhomoserine lyase (elimination)
   Water + O-Succinyl-L-homoserine => 2-Oxobutanoate + proton + Ammonium + Succinate  (cytosol)
   Genes: Sphingosinicella_microcystinivorans_B9__.RAST.CDS.301

22. RE3009C
   Phosphoadenosine phosphosulfate + Reduced thioredoxin => 2 proton + adenosine 3,5-bismonophosphate(4-) + Sulfite + Oxidized thioredoxin  (cytosol)
   Genes: Sphingosinicella_microcystinivorans_B9__.RAST.CDS.3718 and Sphingosinicella_microcystinivorans_B9__.RAST.CDS.3718

23. Serine acetyltransferase (EC 2.3.1.30)
   Acetyl-CoA + L-serine => O-Acetyl-L-serine + Coenzyme A  (cytosol)
   Genes: Sphingosinicella_microcystinivorans_B9__.RAST.CDS.3450

24. L-Serine Ammonia-Lyase Ec:4.3.1.17
   L-serine => Ammonium + Pyruvate  (cytosol)
   Genes: Sphingosinicella_microcystinivorans_B9__.RAST.CDS.706 and Sphingosinicella_microcystinivorans_B9__.RAST.CDS.706

Genes: Sphingosinicella_microcystinivorans_B9__.RAST.CDS.1007, Sphingosinicella_microcystinivorans_B9__.RAST.CDS.1293, Sphingosinicella_microcystinivorans_B9__.RAST.CDS.1977, Sphingosinicella_microcystinivorans_B9__.RAST.CDS.2359, Sphingosinicella_microcystinivorans_B9__.RAST.CDS.2391, Sphingosinicella_microcystinivorans_B9__.RAST.CDS.3653, Sphingosinicella_microcystinivorans_B9__.RAST.CDS.2762, Sphingosinicella_microcystinivorans_B9__.RAST.CDS.2974, Sphingosinicella_microcystinivorans_B9__.RAST.CDS.1829, Sphingosinicella_microcystinivorans_B9__.RAST.CDS.386, Sphingosinicella_microcystinivorans_B9__.RAST.CDS.385, Sphingosinicella_microcystinivorans_B9__.RAST.CDS.1357, Sphingosinicella_microcystinivorans_B9__.RAST.CDS.676, Sphingosinicella_microcystinivorans_B9__.RAST.CDS.301, Sphingosinicella_microcystinivorans_B9__.RAST.CDS.1544, Sphingosinicella_microcystinivorans_B9__.RAST.CDS.1370, Sphingosinicella_microcystinivorans_B9__.RAST.CDS.2267, Sphingosinicella_microcystinivorans_B9__.RAST.CDS.2266, Sphingosinicella_microcystinivorans_B9__.RAST.CDS.3718, Sphingosinicella_microcystinivorans_B9__.RAST.CDS.3450, Sphingosinicella_microcystinivorans_B9__.RAST.CDS.388, Sphingosinicella_microcystinivorans_B9__.RAST.CDS.706

Subsystem: Methionine and cysteine metabolism